Protein modification > methylation
Glycine max, MapMan bin assignment (PLAZA 5.0)

Identifier: 18.10
Parent bin: Protein modification
Child terms with annotated genes: Protein modification > methylation > glutamate O-carboxy-methyltransferase (2); Protein modification > methylation > type-I arginine N-methyltransferase (PRMT10) (2); Protein modification > methylation > type-II arginine N-methyltransferase (PRMT7) (1); Protein modification > methylation > protein-S-isoprenylcysteine O-carboxy-methyltransferase (2)

Protein modification > methylation > glutamate O-carboxy-methyltransferase (2):
- Glyma.15G250900
- LOC100776619 (O-methyltransferase MdmC)

Protein modification > methylation > type-I arginine N-methyltransferase (PRMT10) (2):
- LOC100795134 (protein arginine N-methyltransferase PRMT10)
- LOC100790625 (probable protein arginine N-methyltransferase 4.2-like)

Protein modification > methylation > type-II arginine N-methyltransferase (PRMT7) (1):
- LOC100785846 (protein arginine N-methyltransferase 1.6)

Protein modification > methylation > protein-S-isoprenylcysteine O-carboxy-methyltransferase (2):
LOC100784645, Glyma.09G169200
